Heme O biosynthesis in Rhodanobacter thiooxydans

Class: Porphyrin-containing compound metabolism. Proteins placed by automatic annotation (unreviewed entries).

Sub-pathway: heme O from protoheme
Step 1 of 1: heme o synthase (EC 2.5.1.141). Genes: cyoE (RHOFW104T7_14150, A0A154QGN7)
  heme b + (2E,6E)-farnesyl diphosphate + H2O = Fe(II)-heme o + diphosphate [RHEA:28070]
